HSDL2
Organism: Homo sapiens
Evidence: text mining, prediction, high-throughput screens or automatic expansion of pathway diagrams; not curated as such by hand
Identifier: Q6YN16
Protein name: Hydroxysteroid dehydrogenase-like protein 2

Text-mined or predicted regulation:
- Transcription factors without a cited paper, each regulates transcription of HSDL2: CEBPA, CTCF, E2F1, EGR1, FOS, FOXA1, GATA3, HNF4A, STAT1, TFAP2C [PAZAR, DoRothEA confidence D]; KMT2A, NFE2L1 [ReMap, DoRothEA confidence D]